Mureine biosynthesis in Candidatus Symbiobacter mobilis CR

Genome GCF_000477435.1 (Betaproteobacteria); 11 of 11 orthologous groups present.

- MurA, UDP-N-acetylglucosamine enolpyruvyl transferase (COG0766; EC 2.5.1.7): CENROD_RS02585 (WP_022771523.1, 429 aa)
- MurB, UDP-N-acetylmuramate dehydrogenase (COG0812; 1.3.1.98): CENROD_RS01765 (WP_041193799.1, 362 aa)
- MurC, UDP-N-acetylmuramate-alanine ligase (COG0773; EC 6.3.2.8): CENROD_RS03935 (WP_022771809.1, 485 aa), CENROD_RS05095 (WP_022772047.1, 470 aa)
- MurD, UDP-N-acetylmuramoylalanine-D-glutamate ligase (COG0771; EC 6.3.2.9): CENROD_RS03950 (WP_238551821.1, 481 aa)
- MurE, UDP-N-acetylmuramyl tripeptide synthase (COG0769; EC 6.3.2.13): CENROD_RS03965 (WP_022771815.1, 503 aa)
- MurF, UDP-N-acetylmuramyl pentapeptide synthase (COG0770; EC 6.3.2.10): CENROD_RS03960 (WP_022771814.1, 500 aa)
- Rfe, UDP-N-acetylmuramyl pentapeptide phosphotransferase/UDP-N-acetylglucosamine-1-phosphate transferase (COG0472; EC 2.7.8.13): CENROD_RS00050 (WP_022770978.1, 367 aa), CENROD_RS03955 (WP_022771813.1, 392 aa)
- MurG, UDP-N-acetylglucosamine:LPS N-acetylglucosamine transferase (COG0707; EC 2.4.1.227): CENROD_RS03940 (WP_022771810.1, 372 aa)
- MurI, Glutamate racemase (COG0796; EC 5.1.1.3): CENROD_RS01445 (WP_022771282.1, 269 aa)
- DdlA, D-alanine-D-alanine ligase (COG1181; EC 6.3.2.4): CENROD_RS03930 (WP_041194026.1, 316 aa)
- Alr, Alanine racemase (COG0787; EC 5.1.1.1): CENROD_RS08455 (WP_022774508.1, 367 aa)
